Galactose metabolism in Cupriavidus nantongensis
Subsystem of 1796606.3 (emmamglass/ProbioticsAndWomensHealth), a genome-scale metabolic model of Cupriavidus nantongensis. It holds 5 reactions and 15 genes.
The model file names no subsystems; reactions are grouped by the subsystem or pathway that their identifiers have in BiGG, VMH, KEGG or MetaCyc, so a group may be only a fragment of its pathway.
Gene identifiers with a prefix, such as pbm:CL52_17535, appear to be sequence matches in KEGG and can belong to other species.

- UDP-glucose <-> UDP-galactose in the cytosol. 4-epimerase (EC 5.1.3.2), encoded by pbm:CL52_17535 or brs:S23_22500 or bomb:GT348_08295 or egn:BMF35_a0163 or sphr:BSY17_2332 or cse:Cseg_2451 or thes:FHQ07_00265 or cti:RALTA_B0236 or dka:DKAM_1095 or pact:CA264_21350.
- UDP-galactose <-> UDP-D-galacto-1,4-furanose in the cytosol. UDP-D-galactopyranose furanomutase (EC 5.4.99.9), encoded by atm:ANT_29290.
- Sucrose + H2O <-> D-Fructose + ALPHA-D-GLUCOSE in the cytosol. Sucrose Alpha-Glucohydrolase (EC 3.2.1.10, 3.2.1.20, 3.2.1.26), encoded by dco:SAMEA4475696_1400 or cgd:CR3_2019.
- Galactose + H2O + O2 -> D-Galactonate + H2O2 + H+ in the cytosol. Galactose Oxidase (EC 1.1.3.9), encoded by msd:MYSTI_05030.
- Dulcose + NAD <-> D-Tagatose + NADH + H+ in the cytosol. Galactitol:NAD+ 2-oxidoreductase (EC 1.1.1.16), encoded by malu:KU6B_04600.